Organism: Physcomitrium patens
Source: MapMan bin assignment (MapMan store resource 542)

Genes assigned to this bin (3):
- pp3c15_21950v3.1
- pp3c9_17550v3.1
- pp3c9_20330v3.1

MapMan bin: Protein biosynthesis > translation initiation > Pre-Initiation Complex (PIC) module > eIF3 mRNA-to-PIC binding complex > component eIF3g
Identifier: 17.3.1.3.7
Parent bin: Protein biosynthesis > translation initiation > Pre-Initiation Complex (PIC) module > eIF3 mRNA-to-PIC binding complex
